# ITGB8
Organism: Callithrix jacchus

Ligands in cell-cell communication lists:
COL4A1: listed by ConnectomeDB2025; inferred from the human pair; PMID 7542940
FN1: listed by ConnectomeDB2025; inferred from the human pair; PMID 7542940
LAMA1: listed by ConnectomeDB2025; inferred from the human pair; PMID 7542940
LAMB1: listed by ConnectomeDB2025; inferred from the human pair; PMID 7542940
TGFB1: listed by ConnectomeDB2025; inferred from the human pair; PMID 11970960, 27033701, 31955848
VTN: listed by ConnectomeDB2025; inferred from the human pair; PMID 11156415